Organism: Chrysemys picta bellii. Proteins placed by automatic annotation (unreviewed entries).

Sub-pathway: UDP-alpha-D-xylose from UDP-alpha-D-glucuronate
Step 1 of 1: UDP-glucuronate decarboxylase (EC 4.1.1.35). Genes: UXS1 (A0A8C3FHR6)
  UDP-alpha-D-glucuronate + H(+) = UDP-alpha-D-xylose + CO2 [RHEA:23916]

Pathway: UDP-alpha-D-xylose biosynthesis (nucleotide-sugar biosynthesis) in Chrysemys picta bellii.
